Organism: Gasterosteus aculeatus aculeatus. Proteins placed by automatic annotation (unreviewed entries).

Other members. Genes: ENSGACG00000018258.2 (G3Q2N7)

Pathway: 5-phospho-alpha-D-ribose 1-diphosphate biosynthesis (metabolic intermediate biosynthesis) in Gasterosteus aculeatus aculeatus.
